Carbapenem biosynthesis - Buttiauxella sp. 3AFRM03
KEGG pathway buf00332
Organism: Buttiauxella sp. 3AFRM03 (Prokaryotes > Bacteria > Enterobacteria > Buttiauxella)
Genes are placed on KEGG's reference pathway by orthology. The organism may not use every step.
Class: Metabolism > Biosynthesis of other secondary metabolites

## Reactions
* L-Glutamate => L-Glutamyl 5-phosphate. ATP + L-Glutamate <=> ADP + L-Glutamyl 5-phosphate (R00239, EC 2.7.2.11). Catalysed by glutamate 5-kinase: D8682_10725.
* L-Glutamyl 5-phosphate => L-Glutamate 5-semialdehyde. L-Glutamate 5-semialdehyde + Orthophosphate + NADP+ <=> L-Glutamyl 5-phosphate + NADPH + H+ (R03313, EC 1.2.1.41). Catalysed by glutamate-5-semialdehyde dehydrogenase: proA (D8682_10720).
